Organism: Balaenoptera musculus. Proteins placed by automatic annotation (unreviewed entries).

Member: N-acylneuraminate cytidylyltransferase (EC 2.7.7.43). Genes: CMAS (A0A8B8YN21)
  an N-acylneuraminate + CTP = a CMP-N-acyl-beta-neuraminate + diphosphate [RHEA:11344]
Member: CMP-N-acetylneuraminate monooxygenase (EC 1.14.18.2). Genes: LOC118903280 (A0A8B8YNL9)
  CMP-N-acetyl-beta-neuraminate + 2 Fe(II)-[cytochrome b5] + O2 + 2 H(+) = CMP-N-glycoloyl-beta-neuraminate + 2 Fe(III)-[cytochrome b5] + H2O [RHEA:16145]

Pathway: N-acetylneuraminate metabolism (amino-sugar metabolism) in Balaenoptera musculus.
